Organism: Chlamydomonas reinhardtii
Source: MapMan bin assignment (PLAZA 5.0)

Genes assigned to this bin (1):
- CHLRE_02g098300v5 (uncharacterized protein)

MapMan bin: Cell cycle organisation > mitosis and meiosis > chromosome segregation > kinetochore proteins > NDC80 outer kinetochore complex > component NDC80
Identifier: 13.3.2.3.2.1
Parent bin: Cell cycle organisation > mitosis and meiosis > chromosome segregation > kinetochore proteins > NDC80 outer kinetochore complex
